Biosynthesis of various plant secondary metabolites - Legionella pneumophila Corby
KEGG pathway lpc00999
Organism: Legionella pneumophila Corby (Prokaryotes > Bacteria > other Gammaproteobacteria > Legionella)
The steps and any description are KEGG's general ones. This genome's genes are matched to them by orthology.
Class: Metabolism > Biosynthesis of other secondary metabolites

[Reactions]
L-Methionine => S-Adenosyl-L-methionine. Orthophosphate + Diphosphate + S-Adenosyl-L-methionine <=> ATP + L-Methionine + H2O (R00177, EC 2.5.1.6). Catalysed by S-adenosylmethionine synthetase: metK (LPC_1506).
3-Dehydroshikimate => 3,5-Dehydroshikimate. 3-Dehydroshikimate + NADP+ <=> 3,5-Dehydroshikimate + NADPH + H+ (R12885, EC 1.1.1.25). Catalysed by shikimate dehydrogenase: aroE (LPC_3094).
